Organism: Asparagus officinalis
Source: MapMan bin assignment (PLAZA 5.0)

Genes assigned to this bin (2):
- evm.TU.AsparagusV1_04.950.V1.1
- evm.TU.AsparagusV1_04.951.V1.1

MapMan bin: Redox homeostasis > glutathione-based redox regulation > glutathione S-transferase activities > class theta glutathione S-transferase
Identifier: 10.3.3.2
Parent bin: Redox homeostasis > glutathione-based redox regulation > glutathione S-transferase activities
